Organism: Photobacterium jeanii. Proteins placed by automatic annotation (unreviewed entries).

Member: D-alanine--D-alanine ligase (EC 6.3.2.4). Genes: ddl (A3K86_21850, A0A178K2N6), A3K86_05565 (A0A178KM86)
  2 D-alanine + ATP = D-alanyl-D-alanine + ADP + phosphate + H(+) [RHEA:11224]
Member: UDP-N-acetylmuramate dehydrogenase (EC 1.3.1.98). Genes: murB (A3K86_10880, A0A178KGH8)
  UDP-N-acetyl-alpha-D-muramate + NADP(+) = UDP-N-acetyl-3-O-(1-carboxyvinyl)-alpha-D-glucosamine + NADPH + H(+) [RHEA:12248]
Member: glutamate racemase (EC 5.1.1.3). Genes: murI (A3K86_00920, A0A178KR31)
  L-glutamate = D-glutamate [RHEA:12813]
Member: UDP-N-acetylmuramoyl-L-alanine--D-glutamate ligase (EC 6.3.2.9). Genes: murD (A3K86_10410, A0A178KH90)
  UDP-N-acetyl-alpha-D-muramoyl-L-alanine + D-glutamate + ATP = UDP-N-acetyl-alpha-D-muramoyl-L-alanyl-D-glutamate + ADP + phosphate + H(+) [RHEA:16429]
Member: UDP-N-acetylglucosamine 1-carboxyvinyltransferase (EC 2.5.1.7). Genes: murA (A3K86_10285, A0A178KGV9)
  phosphoenolpyruvate + UDP-N-acetyl-alpha-D-glucosamine = UDP-N-acetyl-3-O-(1-carboxyvinyl)-alpha-D-glucosamine + phosphate [RHEA:18681]
Member: UDP-N-acetylmuramate--L-alanine ligase (EC 6.3.2.8). Genes: murC (A3K86_10425, A0A178KH82)
  UDP-N-acetyl-alpha-D-muramate + L-alanine + ATP = UDP-N-acetyl-alpha-D-muramoyl-L-alanine + ADP + phosphate + H(+) [RHEA:23372]
Member: UDP-N-acetylmuramoyl-L-alanyl-D-glutamate--2,6-diaminopimelate ligase (EC 6.3.2.13). Genes: murE (A3K86_10395, A0A178KHM8)
  UDP-N-acetyl-alpha-D-muramoyl-L-alanyl-D-glutamate + meso-2,6-diaminopimelate + ATP = UDP-N-acetyl-alpha-D-muramoyl-L-alanyl-gamma-D-glutamyl-meso-2,6-diaminopimelate + ADP + phosphate + H(+) [RHEA:23676]
Member: peptidoglycan glycosyltransferase (EC 2.4.99.28). Genes: A3K86_15505 (A0A178K9H0), ftsW (A3K86_10415, A0A178KH69), A3K86_10670 (A0A178KHC7), A3K86_08975 (A0A178KIV4), mrdB (A3K86_07640, A0A178KP74)
  [GlcNAc-(1->4)-Mur2Ac(oyl-L-Ala-gamma-D-Glu-L-Lys-D-Ala-D-Ala)](n)-di-trans,octa-cis-undecaprenyl diphosphate + beta-D-GlcNAc-(1->4)-Mur2Ac(oyl-L-Ala-gamma-D-Glu-L-Lys-D-Ala-D-Ala)-di-trans,octa-cis-undecaprenyl diphosphate = [GlcNAc-(1->4)-Mur2Ac(oyl-L-Ala-gamma-D-Glu-L-Lys-D-Ala-D-Ala)](n+1)-di-trans,octa-cis-undecaprenyl diphosphate + di-trans,octa-cis-undecaprenyl diphosphate + H(+) [RHEA:23708]
Member: UDP-N-acetylmuramoyl-tripeptide--D-alanyl-D-alanine ligase (EC 6.3.2.10). Genes: murF (A3K86_10400, A0A178KH06)
  D-alanyl-D-alanine + UDP-N-acetyl-alpha-D-muramoyl-L-alanyl-gamma-D-glutamyl-meso-2,6-diaminopimelate + ATP = UDP-N-acetyl-alpha-D-muramoyl-L-alanyl-gamma-D-glutamyl-meso-2,6-diaminopimeloyl-D-alanyl-D-alanine + ADP + phosphate + H(+) [RHEA:28374]
Member: phospho-N-acetylmuramoyl-pentapeptide-transferase (EC 2.7.8.13). Genes: mraY (A3K86_10405, A0A178KGX6)
  UDP-N-acetyl-alpha-D-muramoyl-L-alanyl-gamma-D-glutamyl-meso-2,6-diaminopimeloyl-D-alanyl-D-alanine + di-trans,octa-cis-undecaprenyl phosphate = di-trans,octa-cis-undecaprenyl diphospho-N-acetyl-alpha-D-muramoyl-L-alanyl-D-glutamyl-meso-2,6-diaminopimeloyl-D-alanyl-D-alanine + UMP [RHEA:28386]
Member: undecaprenyldiphospho-muramoylpentapeptide beta-N-acetylglucosaminyltransferase (EC 2.4.1.227). Genes: murG (A3K86_10420, A0A178KIY8)
  di-trans,octa-cis-undecaprenyl diphospho-N-acetyl-alpha-D-muramoyl-L-alanyl-D-glutamyl-meso-2,6-diaminopimeloyl-D-alanyl-D-alanine + UDP-N-acetyl-alpha-D-glucosamine = di-trans,octa-cis-undecaprenyl diphospho-[N-acetyl-alpha-D-glucosaminyl-(1->4)]-N-acetyl-alpha-D-muramoyl-L-alanyl-D-glutamyl-meso-2,6-diaminopimeloyl-D-alanyl-D-alanine + UDP + H(+) [RHEA:31227]
Other members. Genes: A3K86_19955 (A0A178K2Q5), A3K86_20945 (A0A178K4S0), A3K86_15330 (A0A178K9K7), murJ (A3K86_11315, A0A178KA01), ftsI (A3K86_10390, A0A178KI04), A3K86_02970 (A0A178KLL5), A3K86_04720 (A0A178KMI2), A3K86_07650 (A0A178KN60), mrdA (A3K86_07635, A0A178KPN5)

Pathway: peptidoglycan biosynthesis (cell wall biogenesis) in Photobacterium jeanii.
